phosphatidylcholine biosynthesis IV

Organism: Dianthus caryophyllus
Source: CarnationCyc enzyme list, placed on PMN pathways by enzyme name (computationally predicted pathway/genome database)

Reactions in order:
1. S-adenosyl-L-methionine + O-phosphoethanolamine => H+ + S-adenosyl-L-homocysteine + N-methylethanolamine phosphate (EC 2.1.1.103; 2.1.1.103-RXN)
   enzyme: phosphoethanolamine N-methyltransferase, encoded by DCA17274, DCA36735, DCA59923, DCA27177, DCA52857, DCA28558, DCA22992, DCA29095, DCA33873
2. S-adenosyl-L-methionine + N-methylethanolamine phosphate => H+ + N-dimethylethanolamine phosphate + S-adenosyl-L-homocysteine (EC 2.1.1.103; RXN-5642)
   no enzyme is linked to this step in the database
3. H+ + N-dimethylethanolamine phosphate + CTP => CDP-N-dimethylethanolamine + diphosphate (EC 2.7.7; RXN4FS-3)
   no enzyme is linked to this step in the database
4. CDP-N-dimethylethanolamine + a 1,2-diacyl-sn-glycerol => a phosphatidyl-N-dimethylethanolamine + CMP + H+ (EC 2.7.8; RXN4FS-4)
   no enzyme is linked to this step in the database
5. S-adenosyl-L-methionine + a phosphatidyl-N-dimethylethanolamine => a phosphatidylcholine + S-adenosyl-L-homocysteine + H+ (EC 2.1.1.71; RXN4FS-2)
   no enzyme is linked to this step in the database

Genes (9): DCA17274, DCA36735, DCA59923, DCA27177, DCA52857, DCA28558, DCA22992, DCA29095, DCA33873

Identifier: PWY4FS-4
Pathway class: Phosphatidylcholine Biosynthesis
Evidence in the reference record: experimental
References: PMID 7998981, 16666464, 16666397

Summary (from the reference record of this pathway):
Phosphatidylcholine is one of the major constituents of membrane phospholipids (see superpathway of phospholipid biosynthesis II (plants)). The phosphatidylcholine biosynthetic pathways vary among different organisms. There are at least four alternative routes have been reported in plants. Two additional routes were reported in animals[PMID 438165] and bacteria[PMID 10858449]. 1) The Kennedy pathway (phosphatidylcholine biosynthesis I) depends on choline kinase and on the availability of choline. 2) The second pathway (phosphatidylcholine biosynthesis II) depends on three consecutive N-methylation steps that are carried out on phospho-bases, phosphoethanolamine, phospho-N-methylethanolamine, and phospho-N-dimethylethanolamine. 3) The third pathway (phosphatidylcholine biosynthesis IV) depends on an initial N-methylation with phospho-base phosphoethanolamine, and followed by two downstream N-methylations on phosphatidyl-bases, phosphatidyl-N-methylethanolamine and phosphatidyl-N-dimethylethanolamine. In plants, phosphatidyl-N-methylethanolamine is believed to be derived from CDP-methylethanolamine, whereas in animals, it is a direct methylation product from phosphatidylethanolamine[PMID 438165]. 4) The forth pathway (depicted here) depends on two N-methylations with phospho-base phosphoethanolamine and phospho-N-methylethanolamine, followed by a downstream N-methylation on phosphatidyl-base phosphatidyl-N-dimethylethanolamine. Radio tracer experiments with crude cell extracts suggested such a pathway in carrot[PMID 16666464] and in olive[PMID 7998981].
